Mevalonate pathway

Organism: Hordeum vulgare
Source: Plant Reactome R-HVU-1119615; GO: isoprenoid biosynthetic process (GO:0008299)

Inferred computationally, by protein orthology, from the curated rice pathway; names of forms and residue numbers follow that pathway's proteins.

Parent pathway: Secondary metabolism

Steps, following the curated links (steps without a link are placed after those that make their inputs):

1. Acetyl-CoA C-acetyltransferase
Equation: 2 Ac-CoA => ACA-CoA + CoA-SH
Location: cytosol
Catalyst: acetyl-CoA C-acetyltransferase, acetyl-CoA C-acetyltransferase activity (EC 2.3.1.9)
Where:
  Ac-CoA = acetyl-CoA(4-)
  ACA-CoA = acetoacetyl-CoA(4-)
  CoA-SH = coenzyme A(4-)
  acetyl-CoA C-acetyltransferase = any of Homologues of acetyl-CoA acetyltransferase (LOC_OS09G07830.1), LOC123442359
  Homologues of acetyl-CoA acetyltransferase (LOC_OS09G07830.1) = any of LOC123395371, HORVU.MOREX.r3.2HG0100130
Leads to: step 2

2. Hydroxymethylglutaryl-CoA synthase
Equation: ACA-CoA + Ac-CoA + H2O => bHMG-CoA + CoA-SH
Location: cytosol
Catalyst: hydroxymethylglutaryl-CoA synthase, hydroxymethylglutaryl-CoA synthase activity (EC 2.3.3.10)
Where:
  bHMG-CoA = (3S)-3-hydroxy-3-methylglutaryl-CoA(5-)
  hydroxymethylglutaryl-CoA synthase = any of LOC123407244, HORVU.MOREX.r3.4HG0413410
Leads to: step 3

3. Hydroxymethylglutaryl-CoA reductase (NADPH)
Equation: bHMG-CoA + 2 NADPH => CoA-SH + 2 NADP+ + (R)-mevalonate
Location: cytosol
Catalyst: hydroxymethylglutaryl-CoA reductase, hydroxymethylglutaryl-CoA reductase (NADPH) activity (EC 1.1.1.34)
Where:
  (R)-mevalonate = mevalonic acid
  hydroxymethylglutaryl-CoA reductase = any of LOC123408561, LOC123399477
Leads to: step 4

4. mevalonate kinase
Equation: (R)-mevalonate + ATP => MVA5P + ADP
Location: cytosol
Catalyst: LOC123428315, mevalonate kinase activity (EC 2.7.1.36)
Where:
  MVA5P = (R)-5-phosphonatomevalonate(3-)

5. diphosphomevalonate decarboxylase
Equation: MVA5PP + ATP => Pi + CO2 + ADP + IPPP
Location: cytosol
Catalyst: Homologues of GHMP kinases ATP-binding protein (LOC_OS02G01920.1), diphosphomevalonate decarboxylase activity (EC 4.1.1.33)
Where:
  MVA5PP = (R)-5-diphosphonatomevalonate(4-)
  IPPP = isopentenyl diphosphate(3-)
  Homologues of GHMP kinases ATP-binding protein (LOC_OS02G01920.1) = any of LOC123452736, LOC123441095
Leads on, in another pathway, to: Isopentenyl-diphosphate delta-isomerase (in Methylerythritol phosphate pathway)

6. isopentenyl-diphosphate delta-isomerase
Equation: IPPP => DMAPP
Location: plastid stroma
Catalyst: isopentenyl-diphosphate delta-isomerase, isopentenyl-diphosphate delta-isomerase activity (EC 5.3.3.2)
Where:
  DMAPP = prenyl diphosphate
  isopentenyl-diphosphate delta-isomerase = any of LOC123425793, LOC123442975
Follows, from another pathway: 1-hydroxy-2-methyl-2-(E)-butenyl 4-diphosphate+NAD(P)H+H+->delta3-isopentenyl-PP+NAD(P)++H2O (in Methylerythritol phosphate pathway)

Genes (12): HORVU.MOREX.r3.2HG0100130, HORVU.MOREX.r3.4HG0413410, LOC123395371, LOC123399477, LOC123407244, LOC123408561, LOC123425793, LOC123428315, LOC123441095, LOC123442359, LOC123442975, LOC123452736